A KEGG organism pathway
Organism: Sphingomonas sinipercae (Prokaryotes > Bacteria > Alphaproteobacteria > Sphingomonas)
Derived from the reference map by orthology, which does not show that the pathway is active here.

## Reactions
* Succinate semialdehyde => Succinate. Succinate semialdehyde + NAD+ + H2O <=> Succinate + NADH + H+ (R00713, EC 1.2.1.16). Catalysed by succinate-semialdehyde dehydrogenase / glutarate-semialdehyde dehydrogenase: G7078_05320.
* Succinate semialdehyde => Succinate. Succinate semialdehyde + NADP+ + H2O <=> Succinate + NADPH + H+ (R00714, EC 1.2.1.16, 1.2.1.79). Catalysed by succinate-semialdehyde dehydrogenase / glutarate-semialdehyde dehydrogenase: G7078_05320.
* L-Glutamate <=> Ammonia + 2-Oxoglutarate. L-Glutamate + NAD+ + H2O <=> 2-Oxoglutarate + Ammonia + NADH + H+ (R00243, EC 1.4.1.2). Catalysed by glutamate dehydrogenase: G7078_02540.
* L-Glutamate => L-Glutamine. ATP + L-Glutamate + Ammonia <=> ADP + Orthophosphate + L-Glutamine (R00253, EC 6.3.1.2). Catalysed by glutamine synthetase: glnA (G7078_07950).
* L-Glutamine => Ammonia + L-Glutamate. L-Glutamine + H2O <=> L-Glutamate + Ammonia (R00256, EC 3.5.1.2, 6.3.5.5). Catalysed by carbamoyl-phosphate synthase large subunit: carB (G7078_05930); carbamoyl-phosphate synthase small subunit: carA (G7078_05920); phosphoribosylformylglycinamidine synthase subunit PurQ / glutaminase: purQ (G7078_04255).
* L-Glutamine => Carbamoyl phosphate. 2 ATP + L-Glutamine + HCO3- + H2O <=> 2 ADP + Orthophosphate + L-Glutamate + Carbamoyl phosphate (R00575, EC 6.3.5.5). Catalysed by carbamoyl-phosphate synthase large subunit: carB; carbamoyl-phosphate synthase small subunit: carA.
* L-Glutamine => D-Glucosamine 6-phosphate. L-Glutamine + D-Fructose 6-phosphate <=> L-Glutamate + D-Glucosamine 6-phosphate (R00768, EC 2.6.1.16). Catalysed by glutamine---fructose-6-phosphate transaminase (isomerizing): glmS (G7078_05700).
* L-Glutamine => 5-Phosphoribosylamine. 5-Phosphoribosylamine + Diphosphate + L-Glutamate <=> L-Glutamine + 5-Phospho-alpha-D-ribose 1-diphosphate + H2O (R01072, EC 2.4.2.14). Catalysed by amidophosphoribosyltransferase: G7078_08705.
* (S)-1-Pyrroline-5-carboxylate <=> L-Glutamate. (S)-1-Pyrroline-5-carboxylate + NAD+ + 2 H2O <=> L-Glutamate + NADH + H+ (R00707, EC 1.2.1.88). Catalysed by RHH-type transcriptional regulator, proline utilization regulon repressor / proline dehydrogenase / delta 1-pyrroline-5-carboxylate dehydrogenase: putA (G7078_07405).
* (S)-1-Pyrroline-5-carboxylate <=> L-Glutamate. (S)-1-Pyrroline-5-carboxylate + NADP+ + 2 H2O <=> L-Glutamate + NADPH + H+ (R00708, EC 1.2.1.88). Catalysed by RHH-type transcriptional regulator, proline utilization regulon repressor / proline dehydrogenase / delta 1-pyrroline-5-carboxylate dehydrogenase: putA.
* Pyruvate => L-Alanine. L-Alanine + NAD+ + H2O <=> Pyruvate + Ammonia + NADH + H+ (R00396, EC 1.4.1.1). Catalysed by alanine dehydrogenase: ald (G7078_06935).
* L-Aspartate => Oxaloacetate. L-Aspartate + H2O + Oxygen <=> Oxaloacetate + Ammonia + Hydrogen peroxide (R00357, EC 1.4.3.16). Catalysed by L-aspartate oxidase: nadB (G7078_01490).
* L-Asparagine => L-Aspartate. L-Asparagine + H2O <=> L-Aspartate + Ammonia (R00485, EC 3.5.1.1). Catalysed by L-asparaginase / beta-aspartyl-peptidase: G7078_00860.
* L-Aspartate <=> D-Aspartate (R00491, EC 5.1.1.13). Catalysed by aspartate racemase: G7078_06120.
* L-Aspartate <=> L-Asparagine. ATP + L-Aspartate + L-Glutamine + H2O <=> AMP + Diphosphate + L-Asparagine + L-Glutamate (R00578, EC 6.3.5.4). Catalysed by asparagine synthase (glutamine-hydrolysing): asnB (G7078_06225), asnB (G7078_06475).
* L-Aspartate => N6-(1,2-Dicarboxyethyl)-AMP. GTP + IMP + L-Aspartate <=> GDP + Orthophosphate + N6-(1,2-Dicarboxyethyl)-AMP (R01135, EC 6.3.4.4). Catalysed by adenylosuccinate synthase: G7078_03500.
* N6-(1,2-Dicarboxyethyl)-AMP => Fumarate. N6-(1,2-Dicarboxyethyl)-AMP <=> Fumarate + AMP (R01083, EC 4.3.2.2). Catalysed by adenylosuccinate lyase: G7078_08190.
* L-Aspartate => N-Carbamoyl-L-aspartate. Carbamoyl phosphate + L-Aspartate <=> Orthophosphate + N-Carbamoyl-L-aspartate (R01397, EC 2.1.3.2). Catalysed by aspartate carbamoyltransferase catalytic subunit: G7078_07095.

The pathway described above: Alanine, aspartate and glutamate metabolism - Sphingomonas sinipercae
KEGG pathway ssin00250
Class: Metabolism > Amino acid metabolism
